redox > thioredoxin > PDIL;redox > thioredoxin;PS > lightreaction > photosystem II > biogenesis
Chlamydomonas reinhardtii, MapMan bin assignment (MapMan 3, JGI v5.5)

Parent bin: redox > thioredoxin > PDIL;redox > thioredoxin;PS > lightreaction > photosystem II

Genes assigned to this bin (1):
- CHLRE_02g088200v5 (uncharacterized protein)
